AMP biosynthesis via de novo pathway in Mycobacterium talmoniae

Class: Purine metabolism. Proteins placed by automatic annotation (unreviewed entries).

Sub-pathway: AMP from IMP
Step 1 of 2: adenylosuccinate synthase (EC 6.3.4.4). Genes: purA (BKN37_24545, A0A1S1N0N8), purA (BKN37_06160, A0A1S1NMG0)
  IMP + L-aspartate + GTP = N(6)-(1,2-dicarboxyethyl)-AMP + GDP + phosphate + 2 H(+) [RHEA:15753]
Step 2 of 2: adenylosuccinate lyase (EC 4.3.2.2). Genes: BKN37_14865 (A0A1S1NGA6)
  (2S)-2-[5-amino-1-(5-phospho-beta-D-ribosyl)imidazole-4-carboxamido]succinate = 5-amino-1-(5-phospho-beta-D-ribosyl)imidazole-4-carboxamide + fumarate [RHEA:23920]
  N(6)-(1,2-dicarboxyethyl)-AMP = fumarate + AMP [RHEA:16853]
